Organism: Utricularia gibba
Source: MapMan bin assignment (PLAZA 5.0)

Genes assigned to this bin (5):
unitig_46.g18236, unitig_699.g19542, unitig_699.g19543, unitig_699.g19576, unitig_736.g22366

MapMan bin: RNA biosynthesis > transcriptional regulation > transcription factor (PHD)
Identifier: 15.5.29
Parent bin: RNA biosynthesis > transcriptional regulation
